Pathway: Cobalamin transport and metabolism - Sinorhizobium sojae
KEGG pathway esj04980
Organism: Sinorhizobium sojae (Prokaryotes > Bacteria > Alphaproteobacteria > Sinorhizobium)
The steps and any description are KEGG's general ones. This genome's genes are matched to them by orthology.
Class: Organismal Systems > Digestive system

[Interactions and regulation (reference wiring, genes placed by orthology)]
SJ05684_c26580 [MMAB] activates Cob(II)alamin by binding.
Cobamide coenzyme activates SJ05684_b43920 [MUT].

[Genes]
SJ05684_c26580: ATP:Cob(I)alamin adenosyltransferase [K00798; EC 2.5.1.17]
SJ05684_b43920: Methylmalonyl-CoA mutase [K01847; EC 5.4.99.2]
SJ05684_c19500: Betaine--homocysteine S-methyltransferase [K00548; EC 2.1.1.13]
SJ05684_c19920: Pterin-binding enzyme domain protein [K00548; EC 2.1.1.13]
SJ05684_c30050: 5-methyltetrahydrofolate--homocysteine methyltransferase [K00548; EC 2.1.1.13]
